Organism: Streptococcus periodonticum. Proteins placed by automatic annotation (unreviewed entries).

Sub-pathway: phenylpyruvate from prephenate
Step 1 of 1: prephenate dehydratase (EC 4.2.1.51). Genes: pheA (EHW89_05820, A0A3Q9F3Q8)
  prephenate + H(+) = 3-phenylpyruvate + CO2 + H2O [RHEA:21648]

Pathway: L-phenylalanine biosynthesis (amino-acid biosynthesis) in Streptococcus periodonticum.
